One subsystem of EMBL GEMs Tepidibacter formicigenes DSM 15518, a genome-scale metabolic model of Tepidibacter formicigenes DSM 15518: 6 reactions and 8 genes.
The model file names no subsystems; reactions are grouped by the subsystem or pathway that their identifiers have in BiGG, VMH, KEGG or MetaCyc, so a group may be only a fragment of its pathway.

- L-Alanine + Glyoxylate <-> Glycine + Pyruvate in the cytosol. Alanine glyoxylate aminotransferase  irreversible (EC 2.6.1.44), encoded by WP_084605713.1.
- L-Serine + 5,6,7,8-Tetrahydrofolate <-> Glycine + H2O + 5,10-Methylenetetrahydrofolate in the cytosol. Glycine hydroxymethyltransferase, reversible (EC 2.1.2.1), encoded by WP_072887980.1.
- 3-Phospho-D-glycerate + NAD+ -> 3-Phosphohydroxypyruvate + H+ + NADH in the cytosol. Phosphoglycerate dehydrogenase (EC 1.1.1.95), encoded by WP_072886473.1 or WP_072889966.1.
- 3-Phosphohydroxypyruvate + L-Glutamate -> 2-Oxoglutarate + O-Phospho-L-serine in the cytosol. Phosphoserine transaminase (EC 2.6.1.52), no gene assigned.
- H2O + O-Phospho-L-serine -> Phosphate + L-Serine in the cytosol. Phosphoserine phosphatase (L-serine) (EC 3.1.3.3), encoded by WP_072888285.1.
- L-Serine -> Ammonium + Pyruvate in the cytosol. L-serine deaminase (EC 4.3.1.19), encoded by WP_072886558.1 or (WP_072886555.1 and WP_072886556.1).

Subsystem: Glycine and Serine Metabolism